A KEGG organism pathway
Organism: Rhincodon typus (whale shark) (Eukaryotes > Animals > other Vertebrates > Cartilaginous fishes)
Genes are placed on KEGG's reference pathway by orthology. The organism may not use every step.

Genes:
- 109911251: actin-3 isoform X1 [K05692]
- 109911698: actin, cytoplasmic type 5 [K05692]
- 109915807: actin, cytoplasmic type 5-like [K05692]
- 109915836: actin-3-like isoform X1 [K05692]
- 109920530: actin, cytoplasmic 1 [K05692]
- 109925462: actin, non-muscle 6.2 [K05692]
- 109925500: actin-3-like [K05692]
- 109916659: myosin light chain 1 [K05738]
- 109911694: troponin C, slow skeletal and cardiac muscles [K05865]
- 109919235: tubulin alpha-1B chain-like isoform X1 [K07374]
- 109921125: tubulin alpha-1B chain-like [K07374]
- 109923094: tubulin alpha-1B chain-like [K07374]
- 109924346: tubulin alpha-1C chain isoform X1 [K07374]
- 109924431: tubulin alpha chain-like [K07374]
- 109925445: tubulin alpha chain [K07374]
- 109936906: tubulin alpha chain-like [K07374]
- 109936907: tubulin alpha-4A chain-like [K07374]
- 109936908: tubulin alpha-1D chain [K07374]
- 109938199: tubulin alpha-3 chain-like [K07374]
- 109938200: tubulin alpha-3 chain-like [K07374]
- 125480938: tubulin alpha-1D chain-like [K07374]
- 109910662: tubulin beta-4B chain [K07375]
- 109914558: tubulin beta chain-like isoform X1 [K07375]
- 109916023: tubulin beta chain-like isoform X1 [K07375]
- 109919686: tubulin beta-5 chain [K07375]
- 109926158: tubulin beta chain [K07375]
- 109930153: tubulin beta chain-like [K07375]
- 109931240: tubulin beta-4B chain-like [K07375]
- 109931241: tubulin beta-4B chain-like isoform X1 [K07375]
- 109937237: tubulin beta chain-like [K07375]
- 109938363: tubulin beta-4 chain-like isoform X1 [K07375]
- 125481339: tubulin beta-3 chain [K07375]
- myo3b (109922507): myosin III [K08834; EC 2.7.11.1]
- 109935120: myosin regulatory light chain 2, ventricular/cardiac muscle isoform [K10351]
- 109913798: myosin-9-like [K10352]
- 109916081: myosin-11-like [K10352]
- 109930294: myosin-10 isoform X1 [K10352]
- myo1f (109911663): unconventional myosin-If [K10356]
- myo1ea (109914893): unconventional myosin-Ie [K10356]
- myo1ha (109916260): unconventional myosin-Ih [K10356]
- myo1b (109920389): unconventional myosin-Ib [K10356]
- 109921683: unconventional myosin-Ic isoform X1 [K10356]
- myo1d (109930023): unconventional myosin-Id [K10356]
- 109935063: unconventional myosin-Id-like [K10356]
- myo5aa (109910455): unconventional myosin-Va [K10357]
- myo5c (109910456): unconventional myosin-Vc isoform X1 [K10357]
- myo5b (109932273): unconventional myosin-Vb isoform X1 [K10357]
- myo6a (109913106): myosin VIa [K10358]
- myo7aa (109919813): myosin VIIAa isoform X1 [K10359]
- myo9bl (109922931): unconventional myosin-IXb isoform X1 [K10360]
- myo9aa (109938542): unconventional myosin-IXAa isoform X1 [K10360]
- myo18ab (109926276): unconventional myosin-XVIIIa isoform X1 [K10362]
- 125486002: unconventional myosin-XVIIIb-like [K10362]
- 109911785: F-actin-capping protein subunit alpha-2 isoform X1 [K10364]
- 109914531: F-actin-capping protein subunit alpha-2-like [K10364]
- capza1b (109920639): F-actin-capping protein subunit alpha-1b isoform X1 [K10364]
- capzb (109927856): F-actin-capping protein subunit beta [K10365]
- 109932971: troponin I, slow skeletal muscle [K10371]
- tnnt1 (109913112): troponin T, slow skeletal muscle [K10372]
- tpm1 (109911239): tropomyosin alpha-1 chain [K10373]
- 109928455: tropomyosin 2 [K10374]
- 109925811: tropomyosin 4 [K10375]
- tube1 (109938906): tubulin epsilon chain isoform X2 [K10391]
- kif1aa (109913483): kinesin family member 1 [K10392]
- kif1b (109923470): kinesin family member 1 [K10392]
- kif2c (109915570): kinesin family member 2/24 [K10393]
- kif2a (109918553): kinesin-like protein KIF2A isoform X1 [K10393]
- 109932026: kinesin family member 2/24 [K10393]
- kif3a (109927707): kinesin-like protein KIF3A [K10394]
- kif4 (109930705): kinesin family member 4 [K10395]
- 109919500: kinesin heavy chain [K10396; EC 5.6.1.3]
- 109931738: kinesin-1 heavy chain isoform X1 [K10396; EC 5.6.1.3]
- kif9 (109915755): kinesin family member 6/9 [K10397]
- kif6 (109933219): kinesin family member 6/9 [K10397]
- kif11 (109912153): kinesin-like protein KIF11 [K10398]
- 109924853: kinesin family member 18A [K10401]
- kif18a (109927733): kinesin family member 18A [K10401]
- kif20bb (109913319): kinesin-like protein KIF20B [K10402]
- kif22 (109926049): kinesin family member 22 [K10403]
- kif26ba (109920432): kinesin family member 26 [K10404]
- kif26ab (109933469): kinesin family member 26 [K10404]
- kifc1 (109938695): kinesin-like protein KIFC1 isoform X1 [K10405; EC 5.6.1.4]
- kifc3 (109910602): kinesin family member C2/C3 [K10406]
- klc1a (109918818): kinesin light chain 1 isoform X1 [K10407]
- 109921384: kinesin light chain 1-like isoform X1 [K10407]
- klc1b (109923736): kinesin light chain 1b [K10407]
- dnai1.2 (109913551): dynein axonemal intermediate chain 1 [K10409]
- 109923252: dynein axonemal light intermediate chain 1 [K10410]
- dnal1 (109910516): dynein axonemal light chain 1 [K10411]
- 109924968: dynein axonemal light chain 4 [K10412]
- dync1h1 (109936405): cytoplasmic dynein 1 heavy chain 1 isoform X1 [K10413]
- dync2h1 (109928522): cytoplasmic dynein 2 heavy chain 1 isoform X1 [K10414]
- dync1i1a (109931378): cytoplasmic dynein 1 intermediate chain 1 [K10415]
- 109937212: cytoplasmic dynein 1 intermediate chain 2-like [K10415]
- 109934371: cytoplasmic dynein 1 light intermediate chain 1 [K10416]
- dync2li1 (109936059): cytoplasmic dynein 2 light intermediate chain 1 isoform X2 [K10417]
- 109924756: dynein light chain LC6, flagellar outer arm [K10418]
- 109931365: dynein light chain 2, cytoplasmic [K10418]
- 109914921: dynein light chain roadblock-type 2-like [K10419]
- 109923524: dynein light chain roadblock-type 2 [K10419]
- 109915515: dynein light chain Tctex-type 1-like isoform X1 [K10420]
- 109926734: dynein light chain Tctex-type 1 isoform X1 [K10420]
- dynlt3 (109927716): dynein light chain Tctex-type 3 [K10420]
- dctn3 (109913528): dynactin subunit 3 [K10425]
- dctn4 (109923564): dynactin subunit 4 [K10426]
- dctn5 (109910483): dynactin subunit 5 [K10427]
- 109912600: dynactin subunit 6-like [K10428]
- dnai2b (109923791): dynein axonemal intermediate chain 2 [K11143]
- 109920872: troponin C, skeletal muscle [K12042]
- 125485226: troponin I, fast skeletal muscle [K12043]
- 109932977: troponin T, cardiac muscle [K12045]
- 109915204: troponin T, fast skeletal muscle [K12046]
- acta2 (109929458): actin, aortic smooth muscle [K12313]
- 109925418: actin, alpha cardiac muscle 1 [K12314]
- 109927506: actin, alpha cardiac muscle 1-like [K12314]
- 109915031: myosin light chain 3 [K12749]
- 109918399: myosin light chain 4 [K12750]
- 109925643: myosin light polypeptide 6-like isoform X1 [K12751]
- 109933356: myosin light chain 5 [K12753]
- myl7 (109932924): myosin regulatory light chain 2, atrial isoform isoform X1 [K12754]
- 109933200: myosin regulatory light polypeptide 9 [K12755]
- 109915750: myosin regulatory light chain 2, ventricular/cardiac muscle isoform-like [K12756]
- 109927812: myosin regulatory light chain 2, smooth muscle minor isoform [K12757]
- hook3 (109913089): protein Hook homolog 3 isoform X1 [K16536]
- 109916741: alpha-centractin [K16575]
- actr1b (109922154): actin related protein 1B [K16575]
- actr10 (109916345): actin-related protein 10 [K16576]
- 109916764: BICD family-like cargo adapter 1 [K16756]
- bicdl1 (109917051): BICD family-like cargo adapter 1 isoform X1 [K16756]
- kif23 (109921311): kinesin-like protein KIF23 isoform X1 [K17387]
- myo16 (109915596): myosin XVI [K17481]
- kif13a (109910712): kinesin family member 13 [K17914]
- 109924814: kinesin family member 13 [K17914]
- kif16ba (109916388): kinesin family member 16B [K17916]
- kif7 (109927090): kinesin-like protein kif7 [K18806]
- kif3b (109922663): kinesin family member 3B [K20196]
- 109936154: kinesin family member 3C [K20197]
- kif17 (109923366): kinesin family member 17 [K20198]
- kif21b (109926718): kinesin-like protein KIF21B [K24185]
- 109933577: kinesin-like protein KIF21A isoform X1 [K24185]
- 109936292: kinesin family member 27 [K24186]
- dnai4 (109930344): dynein axonemal intermediate chain 4 [K24723]
- kifap3a (109927141): kinesin-associated protein 3 [K25388]
- 109913302: dynein light chain Tctex-type 4 [K25420]
- dynlt5 (109924356): dynein light chain Tctex-type 5 [K25421]
- 109914804: myosin XIX [K25838]
- 109910406: kinesin family member 19 [K26157]
- kif19 (109930932): kinesin family member 19 [K26157]

Name of this pathway: Motor proteins - Rhincodon typus (whale shark)
KEGG pathway rtp04814
Class: Cellular Processes > Cell motility
